Pathway: Two-component system - Hominenteromicrobium mulieris
KEGG pathway hmb02020
Organism: Hominenteromicrobium mulieris (Prokaryotes > Bacteria > Clostridia > Hominenteromicrobium)
Genes are placed on KEGG's reference pathway by orthology. The organism may not use every step.
Only part of this genome's gene assignments is listed here.
Class: Environmental Information Processing > Signal transduction

## Genes
ACI0CA_06440: glutamine synthetase family protein [K01915; EC 6.3.1.2]
dnaA (ACI0CA_00005): chromosomal replication initiator protein [K02313]
spo0A (ACI0CA_12805): two-component system, response regulator, stage 0 sporulation protein A [K07699]
ACI0CA_08090: sensor histidine kinase [K07718; EC 2.7.13.3]
ACI0CA_09895: lantibiotic protection ABC transporter ATP-binding protein [K20490]
ACI0CA_09885: lantibiotic immunity ABC transporter MutG family permease subunit [K20492]
ACI0CA_09480: low molecular weight protein-tyrosine-phosphatase [K25307; EC 3.1.3.48]
ACI0CA_10285: low molecular weight protein-tyrosine-phosphatase [K25307; EC 3.1.3.48]
